MapMan bin: RNA biosynthesis > RNA polymerase II-dependent transcription > transcription co-activation > TFIId complex > TATA-box-binding component
Species: Saccharum spontaneum
Database: MapMan bin assignment (PLAZA 5.0)
Identifier: 15.3.4.2.1
Parent bin: RNA biosynthesis > RNA polymerase II-dependent transcription > transcription co-activation > TFIId complex

Genes assigned to this bin (13):
Sspon.01G0018440-1A, Sspon.01G0018440-2B, Sspon.01G0018440-3C, Sspon.01G0021580-1A, Sspon.01G0021580-1P, Sspon.01G0021580-2C, Sspon.01G0045190-1B, Sspon.01G0045190-1P, Sspon.01G0045190-2C, Sspon.01G0045190-3D, Sspon.02G0031920-1A, Sspon.02G0031920-2B, Sspon.02G0031920-4D
